Organism: Athelia psychrophila. Proteins placed by automatic annotation (unreviewed entries).

Member: molybdopterin molybdotransferase (EC 2.10.1.1); molybdopterin adenylyltransferase (EC 2.7.7.75). Genes: FIBSPDRAFT_891021 (A0A166K4Z5)
  adenylyl-molybdopterin + molybdate = Mo-molybdopterin + AMP + H(+) [RHEA:35047]
  molybdopterin + ATP + H(+) = adenylyl-molybdopterin + diphosphate [RHEA:31331]
Member: cyclic pyranopterin monophosphate synthase (EC 4.6.1.17); GTP 3',8-cyclase (EC 4.1.99.22). Genes: FIBSPDRAFT_728312 (A0A166S0K1)
  (8S)-3',8-cyclo-7,8-dihydroguanosine 5'-triphosphate = cyclic pyranopterin phosphate + diphosphate [RHEA:49580]
  GTP + AH2 + S-adenosyl-L-methionine = (8S)-3',8-cyclo-7,8-dihydroguanosine 5'-triphosphate + 5'-deoxyadenosine + L-methionine + A + H(+) [RHEA:49576]
Other members. Genes: FIBSPDRAFT_813211 (A0A166UG68)

Pathway: molybdopterin biosynthesis (cofactor biosynthesis) in Athelia psychrophila.
